# Carbohydrate metabolism > starch metabolism > degradation > hydrolysis and phosphorolysis

Organism: Capsicum annuum
Source: MapMan bin assignment (PLAZA 5.0)

Carbohydrate metabolism > starch metabolism > degradation > hydrolysis and phosphorolysis > amylase activities (9):
- CAN.G279.13
- CAN.G398.16
- CAN.G371.4
- CAN.G311.88
- CAN.G86.15
- CAN.G223.10
- CAN.G812.36
- CAN.G1445.10
- CAN.G371.8

Carbohydrate metabolism > starch metabolism > degradation > hydrolysis and phosphorolysis > starch-debranching activities (2):
- CAN.G81.7
- CAN.G459.26

Carbohydrate metabolism > starch metabolism > degradation > hydrolysis and phosphorolysis > plastidial glucanotransferase (DPE1) (1):
CAN.G276.3

Carbohydrate metabolism > starch metabolism > degradation > hydrolysis and phosphorolysis > plastidial alpha-glucan phosphorylase (2):
CAN.G1340.1, CAN.G155.10

Identifier: 3.2.3.3
Parent bin: Carbohydrate metabolism > starch metabolism > degradation
Child terms with annotated genes: Carbohydrate metabolism > starch metabolism > degradation > hydrolysis and phosphorolysis > amylase activities (9); Carbohydrate metabolism > starch metabolism > degradation > hydrolysis and phosphorolysis > starch-debranching activities (2); Carbohydrate metabolism > starch metabolism > degradation > hydrolysis and phosphorolysis > plastidial glucanotransferase (DPE1) (1); Carbohydrate metabolism > starch metabolism > degradation > hydrolysis and phosphorolysis > plastidial alpha-glucan phosphorylase (2)
